One subsystem of AGORA2 Actinobacillus pleuropneumoniae serovar 9 str CVJ13261, a genome-scale metabolic model of Actinobacillus pleuropneumoniae serovar 9 str CVJ13261, version 2.01: 8 reactions and 15 genes.

1. 2-Hydroxy-3-oxoadipate glyoxylate-lyase (carboxylating)
   2-Hydroxy-3-oxoadipate + Carbon dioxide ⇌ 2-Oxoglutarate + glyoxylate + proton  (cytosol)
   Genes: menD [WP_005599261.1] or APPSER9_RS09295

2. Glyoxylate Oxidase
   glyoxylate + Water + Nicotinamide adenine dinucleotide → 2 proton + Nicotinamide adenine dinucleotide - reduced + oxalate(2-)  (cytosol)
   Genes: APPSER9_RS10610 or DRF63_RS10935 [WP_005599838.1]
   MetaNetX MNXR100304

3. Glycolate dehydrogenase (NAD), EC 1.1.1.26
   glyoxylate + proton + Nicotinamide adenine dinucleotide - reduced → glycolate + Nicotinamide adenine dinucleotide  (cytosol)
   Genes: (APPSER9_RS00045 and unknown gene) or WP_005609577.1
   MetaNetX MNXR2759

4. Glycolate Dehydrogenase (NADP), EC 1.1.1.79
   glyoxylate + proton + Nicotinamide adenine dinucleotide phosphate - reduced → glycolate + Nicotinamide adenine dinucleotide phosphate  (cytosol)
   Genes: unknown gene and APPSER9_RS00045
   Rhea 10995; KEGG R00465; MetaNetX MNXR100332

5. Formate Dehydrogenase, EC 1.2.1.2
   Formate + Nicotinamide adenine dinucleotide → Carbon dioxide + Nicotinamide adenine dinucleotide - reduced  (cytosol)
   Genes: (APPSER9_RS04665 or APPSER9_RS04670) or APPSER9_RS04675 or APPSER9_RS04660
   Rhea 15988; KEGG R00519; MetaNetX MNXR99475

6. Glycerate Kinase, EC 2.7.1.165, 2.7.1.31
   ATP + D-glycerate → D-Glycerate 2-phosphate + ADP + proton  (cytosol)
   Genes: APPSER9_RS07910
   KEGG R08572; MetaNetX MNXR100329

7. lacaldehyde reductase (S-propane-1,2-diol forming), EC 1.1.1.77
   proton + (S)-lactaldehyde + Nicotinamide adenine dinucleotide - reduced ⇌ (S)-propane-1,2-diol + Nicotinamide adenine dinucleotide  (cytosol)
   Genes: (fucO [WP_005599152.1] or APPSER9_RS08975) or (fucO [WP_005599152.1] or APPSER9_RS08975)
   Rhea 15936; KEGG R02258; MetaNetX MNXR95714

8. Phosphoglycolate Phosphatase, EC 3.1.3.18
   2-phosphonatoglycolate(3-) + Water → glycolate + hydrogenphosphate  (cytosol)
   Genes: DRF63_RS10355 [WP_005616277.1] or APPSER9_RS10030
   MetaNetX MNXR4193

Subsystem: Glyoxylate and dicarboxylate metabolism